Organism: Fulvimonas soli. Proteins placed by automatic annotation (unreviewed entries).

Sub-pathway: KDO(2)-lipid A from CMP-3-deoxy-D-manno-octulosonate and lipid IV(A)
Step 3 of 4: Kdo2-lipid IVA acyltransferase (EC 2.3.1.241). Genes: lpxL (C7456_10741, A0A316I1Y3)
  an alpha-Kdo-(2->4)-alpha-Kdo-(2->6)-lipid IVA + a fatty acyl-[ACP] = an alpha-Kdo-(2->4)-alpha-Kdo-(2->6)-(acyl)-lipid IVA + holo-[ACP] [RHEA:69396]

Not placed at a step:
Other members. Genes: acpP (C7456_104318, A0A316IB40)

Pathway: KDO(2)-lipid A biosynthesis (glycolipid biosynthesis) in Fulvimonas soli.
